L-proline biosynthesis in Acinetobacter tandoii DSM 14970 = CIP 107469

Class: Amino-acid biosynthesis. Proteins placed by automatic annotation (unreviewed entries).

Sub-pathway: L-glutamate 5-semialdehyde from L-glutamate
Step 1 of 2: glutamate 5-kinase (EC 2.7.2.11). Genes: proB (I593_01740, R9AXD6)
  L-glutamate + ATP = L-glutamyl 5-phosphate + ADP [RHEA:14877]
Step 2 of 2: glutamate-5-semialdehyde dehydrogenase (EC 1.2.1.41). Genes: proA (I593_03203, R9ASR6)
  L-glutamate 5-semialdehyde + phosphate + NADP(+) = L-glutamyl 5-phosphate + NADPH + H(+) [RHEA:19541]

Sub-pathway: L-proline from L-glutamate 5-semialdehyde
Step 1 of 1: pyrroline-5-carboxylate reductase (EC 1.5.1.2). Genes: proC (I593_01007, R9B482)
  L-proline + NAD(+) = (S)-1-pyrroline-5-carboxylate + NADH + 2 H(+) [RHEA:14105]
  L-proline + NADP(+) = (S)-1-pyrroline-5-carboxylate + NADPH + 2 H(+) [RHEA:14109]
